Pathway: Phosphatidylinositol signaling system - Pimephales promelas (fathead minnow)
KEGG pathway pprm04070
Organism: Pimephales promelas (fathead minnow) (Eukaryotes > Animals > Fishes > Cypriniformes)
Genes are placed on KEGG's reference pathway by orthology. The organism may not use every step.
Class: Environmental Information Processing > Signal transduction

Reactions
* 1D-myo-Inositol 3-phosphate => myo-Inositol. 1D-myo-Inositol 3-phosphate + H2O <=> myo-Inositol + Orthophosphate (R01187, EC 3.1.3.25). Catalysed by myo-inositol-1(or 4)-monophosphatase: impa2 (120475746), impa1 (120482860).
* myo-Inositol + CDP-diacylglycerol => 1-Phosphatidyl-D-myo-inositol. CDP-diacylglycerol + myo-Inositol <=> CMP + 1-Phosphatidyl-D-myo-inositol (R01802, EC 2.7.8.11). Catalysed by CDP-diacylglycerol--inositol 3-phosphatidyltransferase: cdipt (120489141).
* 1-Phosphatidyl-D-myo-inositol => 1,2-Diacyl-sn-glycerol + Inositol 1-phosphate. 1-Phosphatidyl-D-myo-inositol + H2O <=> Inositol 1-phosphate + 1,2-Diacyl-sn-glycerol (R03332, EC 3.1.4.11). Catalysed by phosphatidylinositol phospholipase C, gamma-1: plcg1 (120491887); phosphatidylinositol phospholipase C, delta: plcd4b (120461531), plcd1a (120476032), plcd1b (120483003), plcd4a (120486772), plcd3a (120490050), plcd3b (120492871); phosphatidylinositol phospholipase C, beta: plcb2 (120473275), plcb3 (120477635), plcb1l (120487906), plcb1 (120492791), plcb4a (120492792); phosphatidylinositol phospholipase C, gamma-2: plcg2 (120462011); phosphatidylinositol phospholipase C, epsilon: plce1 (120474457).
* Inositol 1-phosphate => myo-Inositol. Inositol 1-phosphate + H2O <=> myo-Inositol + Orthophosphate (R01185, EC 3.1.3.25). Catalysed by myo-inositol-1(or 4)-monophosphatase: impa2, impa1.
* 1,2-Diacyl-sn-glycerol => Phosphatidate. ATP + 1,2-Diacyl-sn-glycerol <=> ADP + Phosphatidate (R02240, EC 2.7.1.107). Catalysed by diacylglycerol kinase (ATP): dgkq (120460702), si:dkey-172j4.3 (120462588), dgkaa (120463443), dgkg (120467192), dgkd (120470845), dgkab (120473442), dgkzb (120475361), dgki (120476573), dgke (120480415), dgkh (120487302), dgkza (120490124).
* Phosphatidate => CDP-diacylglycerol. CTP + Phosphatidate <=> Diphosphate + CDP-diacylglycerol (R01799, EC 2.7.7.41). Catalysed by phosphatidate cytidylyltransferase: cds1 (120461782), cds2 (120470157).
* 1-Phosphatidyl-D-myo-inositol => 1-Phosphatidyl-1D-myo-inositol 4-phosphate. ATP + 1-Phosphatidyl-D-myo-inositol <=> ADP + 1-Phosphatidyl-1D-myo-inositol 4-phosphate (R03361, EC 2.7.1.67). Catalysed by phosphatidylinositol 4-kinase A: pi4kaa (120483204), pi4kab (120484226); phosphatidylinositol 4-kinase type 2: pi4k2b (120481194), pi4k2a (120488268); phosphatidylinositol 4-kinase B: pi4kb (120463828).
* 1-Phosphatidyl-1D-myo-inositol 4-phosphate => 1-Phosphatidyl-D-myo-inositol 4,5-bisphosphate. ATP + 1-Phosphatidyl-1D-myo-inositol 4-phosphate <=> ADP + 1-Phosphatidyl-D-myo-inositol 4,5-bisphosphate (R03469, EC 2.7.1.68). Catalysed by 1-phosphatidylinositol-4-phosphate 5-kinase: pip5k1cb (120471295), pip5k1bb (120474613), pip5k1ba (120482607), pip5k1aa (120483653), pip5k1ca (120486719), pip5k1ab (120495035).
* 1-Phosphatidyl-D-myo-inositol 4,5-bisphosphate => D-myo-Inositol 1,4,5-trisphosphate + 1,2-Diacyl-sn-glycerol. 1-Phosphatidyl-D-myo-inositol 4,5-bisphosphate + H2O <=> D-myo-Inositol 1,4,5-trisphosphate + 1,2-Diacyl-sn-glycerol (R03435, EC 3.1.4.11). Catalysed by phosphatidylinositol phospholipase C, gamma-1: plcg1; phosphatidylinositol phospholipase C, delta: plcd4b, plcd1a, plcd1b, plcd4a, plcd3a, plcd3b; phosphatidylinositol phospholipase C, beta: plcb2, plcb3, plcb1l, plcb1, plcb4a; phosphatidylinositol phospholipase C, gamma-2: plcg2; phosphatidylinositol phospholipase C, epsilon: plce1.
* D-myo-Inositol 1,4,5-trisphosphate => 1D-myo-Inositol 1,4-bisphosphate. D-myo-Inositol 1,4,5-trisphosphate + H2O <=> 1D-myo-Inositol 1,4-bisphosphate + Orthophosphate (R03394, EC 3.1.3.56). Catalysed by inositol polyphosphate 5-phosphatase INPP5A: inpp5a (120460866), inpp5l (120486629).
* 1D-myo-Inositol 1,4-bisphosphate => myo-Inositol 4-phosphate. 1D-myo-Inositol 1,3,4-trisphosphate + H2O <=> D-myo-Inositol 3,4-bisphosphate + Orthophosphate (R03427, EC 3.1.3.57). Catalysed by inositol polyphosphate 1-phosphatase: inpp1 (120473441).
* myo-Inositol 4-phosphate => myo-Inositol. myo-Inositol 4-phosphate + H2O <=> myo-Inositol + Orthophosphate (R01186, EC 3.1.3.25). Catalysed by myo-inositol-1(or 4)-monophosphatase: impa2, impa1.
* D-myo-Inositol 1,4,5-trisphosphate => 1D-myo-Inositol 1,3,4,5-tetrakisphosphate. ATP + D-myo-Inositol 1,4,5-trisphosphate <=> ADP + 1D-myo-Inositol 1,3,4,5-tetrakisphosphate (R03433, EC 2.7.1.127). Catalysed by 1D-myo-inositol-triphosphate 3-kinase: itpka (120477145), itpkcb (120487621), itpkca (120490667), itpkb (120494076).
* 1D-myo-Inositol 1,3,4,5-tetrakisphosphate => 1D-myo-Inositol 1,3,4-trisphosphate. 1D-myo-Inositol 1,3,4,5-tetrakisphosphate + H2O <=> 1D-myo-Inositol 1,3,4-trisphosphate + Orthophosphate (R03430, EC 3.1.3.56). Catalysed by inositol polyphosphate 5-phosphatase INPP5A: inpp5a, inpp5l.
* 1D-myo-Inositol 1,3,4-trisphosphate => D-myo-Inositol 3,4-bisphosphate. 1D-myo-Inositol 1,4-bisphosphate + H2O <=> myo-Inositol 4-phosphate + Orthophosphate (R03393, EC 3.1.3.57). Catalysed by inositol polyphosphate 1-phosphatase: inpp1.
* 1D-myo-Inositol 1,3,4-trisphosphate => 1D-myo-Inositol 1,3,4,6-tetrakisphosphate. ATP + 1D-myo-Inositol 1,3,4-trisphosphate <=> ADP + 1D-myo-Inositol 1,3,4,6-tetrakisphosphate (R03429, EC 2.7.1.159). Catalysed by inositol-1,3,4-trisphosphate 5/6-kinase / inositol-tetrakisphosphate 1-kinase: itpk1b (120475689), itpk1a (120493467).
* 1D-myo-Inositol 1,3,4,6-tetrakisphosphate => 1D-myo-Inositol 1,3,4,5,6-pentakisphosphate. ATP + 1D-myo-Inositol 1,3,4,6-tetrakisphosphate <=> ADP + 1D-myo-Inositol 1,3,4,5,6-pentakisphosphate (R03478, EC 2.7.1.140). Catalysed by inositol-polyphosphate multikinase: ipmkb (120464023), ipmka (120468587).
* 1D-myo-Inositol 1,3,4,5,6-pentakisphosphate => Phytic acid. Phytic acid + ADP <=> 1D-myo-Inositol 1,3,4,5,6-pentakisphosphate + ATP (R05202, EC 2.7.1.158). Catalysed by inositol-pentakisphosphate 2-kinase: ippk (120492807).
* Phytic acid => 1-Diphosinositol pentakisphosphate. ATP + Phytic acid <=> ADP + 1-Diphosinositol pentakisphosphate (R05799, EC 2.7.4.24). Catalysed by inositol-hexakisphosphate/diphosphoinositol-pentakisphosphate 1-kinase: ppip5k1a (120464813), ppip5k2 (120482112), ppip5k1b (120495597).
* 1-Diphosinositol pentakisphosphate => 1D-myo-Inositol 1,5-bis(diphosphate) 2,3,4,6-tetrakisphosphate. ATP + 1-Diphosinositol pentakisphosphate <=> ADP + 1D-myo-Inositol 1,5-bis(diphosphate) 2,3,4,6-tetrakisphosphate (R10548, EC 2.7.4.21). Catalysed by inositol-hexakisphosphate 5-kinase: ip6k1 (120468722), ip6k2b (120474392), ip6k2a (120491412).
* Phytic acid => 5-PP-InsP5. ATP + Phytic acid <=> ADP + 5-PP-InsP5 (R09087, EC 2.7.4.21). Catalysed by inositol-hexakisphosphate 5-kinase: ip6k1, ip6k2b, ip6k2a.
* 5-PP-InsP5 => 1D-myo-Inositol 1,5-bis(diphosphate) 2,3,4,6-tetrakisphosphate. ATP + 5-PP-InsP5 <=> ADP + 1D-myo-Inositol 1,5-bis(diphosphate) 2,3,4,6-tetrakisphosphate (R08964, EC 2.7.4.24). Catalysed by inositol-hexakisphosphate/diphosphoinositol-pentakisphosphate 1-kinase: ppip5k1a, ppip5k2, ppip5k1b.
* 1D-myo-Inositol 1,3,4-trisphosphate => D-myo-Inositol 1,3-bisphosphate. 1D-myo-Inositol 1,3,4-trisphosphate + H2O <=> D-myo-Inositol 1,3-bisphosphate + Orthophosphate (R10950, EC 3.1.3.66). Catalysed by inositol polyphosphate-4-phosphatase: inpp4ab (120476803), inpp4aa (120487081), inpp4b (120488985).
* D-myo-Inositol 1,3-bisphosphate => Inositol 1-phosphate. D-myo-Inositol 1,3-bisphosphate + H2O <=> Inositol 1-phosphate + Orthophosphate (R03330, EC 3.1.3.64). Catalysed by myotubularin: mtm1 (120470088).
* 1D-myo-Inositol 1,3,4,5-tetrakisphosphate => 1D-myo-Inositol 1,3,4,5,6-pentakisphosphate. ATP + 1D-myo-Inositol 1,3,4,5-tetrakisphosphate <=> ADP + 1D-myo-Inositol 1,3,4,5,6-pentakisphosphate (R10953, EC 2.7.1.151). Catalysed by inositol-polyphosphate multikinase: ipmkb, ipmka.
* D-myo-Inositol 1,4,5-trisphosphate => 1D-myo-Inositol 1,4,5,6-tetrakisphosphate. ATP + D-myo-Inositol 1,4,5-trisphosphate <=> ADP + 1D-myo-Inositol 1,4,5,6-tetrakisphosphate (R05800, EC 2.7.1.151). Catalysed by inositol-polyphosphate multikinase: ipmkb, ipmka.
* 1D-myo-Inositol 1,4,5,6-tetrakisphosphate => 1D-myo-Inositol 1,3,4,5,6-pentakisphosphate. ATP + 1D-myo-Inositol 1,4,5,6-tetrakisphosphate <=> ADP + 1D-myo-Inositol 1,3,4,5,6-pentakisphosphate (R05801, EC 2.7.1.151). Catalysed by inositol-polyphosphate multikinase: ipmkb, ipmka.
* 1-Phosphatidyl-D-myo-inositol 4,5-bisphosphate => 1-Phosphatidyl-1D-myo-inositol 4-phosphate. 1-Phosphatidyl-D-myo-inositol 4,5-bisphosphate + H2O <=> 1-Phosphatidyl-1D-myo-inositol 4-phosphate + Orthophosphate (R04404, EC 3.1.3.36). Catalysed by inositol polyphosphate 5-phosphatase INPP5B/F: inpp5b (120462650), ocrl (120474386); inositol polyphosphate 5-phosphatase INPP5E: inpp5e (120477458); synaptojanin: synj1 (120476475).
* 1-Phosphatidyl-1D-myo-inositol 4-phosphate => 1-Phosphatidyl-1D-myo-inositol 3,4-bisphosphate. ATP + 1-Phosphatidyl-1D-myo-inositol 4-phosphate <=> ADP + 1-Phosphatidyl-1D-myo-inositol 3,4-bisphosphate (R05795, EC 2.7.1.154). Catalysed by phosphatidylinositol-4-phosphate 3-kinase: pik3c2g (120459950), pik3c2a (120487656), pik3c2b (120495261); phosphoinositide-3-kinase regulatory subunit alpha/beta/delta: pik3r3b (120460087), pik3r3a (120468781), pik3r3a (120468782), pik3r1 (120472399), pik3r2 (120482851).
* 1-Phosphatidyl-1D-myo-inositol 3,4-bisphosphate => 1-Phosphatidyl-1D-myo-inositol 3-phosphate. D-myo-Inositol 3,4-bisphosphate + H2O <=> 1D-myo-Inositol 3-phosphate + Orthophosphate (R04372, EC 3.1.3.66). Catalysed by inositol polyphosphate-4-phosphatase: inpp4ab, inpp4aa, inpp4b.
* 1-Phosphatidyl-1D-myo-inositol 3-phosphate => 1-Phosphatidyl-D-myo-inositol. 1-Phosphatidyl-1D-myo-inositol 3-phosphate + H2O <=> 1-Phosphatidyl-D-myo-inositol + Orthophosphate (R03363, EC 3.1.3.64, 3.1.3.67). Catalysed by myotubularin: mtm1; phosphatidylinositol-3,4,5-trisphosphate 3-phosphatase and dual-specificity protein phosphatase PTEN: ptena (120467450), ptenb (120490695).
* 1-Phosphatidyl-D-myo-inositol => 1-Phosphatidyl-1D-myo-inositol 3-phosphate. ATP + 1-Phosphatidyl-D-myo-inositol <=> ADP + 1-Phosphatidyl-1D-myo-inositol 3-phosphate (R03362, EC 2.7.1.137, 2.7.1.154). Catalysed by phosphatidylinositol 3-kinase: pik3c3 (120469838); phosphatidylinositol-4-phosphate 3-kinase: pik3c2g, pik3c2a, pik3c2b; phosphoinositide-3-kinase regulatory subunit alpha/beta/delta: pik3r3b, pik3r3a, pik3r1, pik3r2.
* 1-Phosphatidyl-1D-myo-inositol 3-phosphate => 1-Phosphatidyl-1D-myo-inositol 3,5-bisphosphate. ATP + 1-Phosphatidyl-1D-myo-inositol 3-phosphate <=> ADP + 1-Phosphatidyl-1D-myo-inositol 3,5-bisphosphate (R05802, EC 2.7.1.150). Catalysed by 1-phosphatidylinositol-3-phosphate 5-kinase: pikfyve (120466778).
* 1-Phosphatidyl-1D-myo-inositol 3,5-bisphosphate => 1-Phosphatidyl-1D-myo-inositol 5-phosphate. 1-Phosphatidyl-1D-myo-inositol 3,5-bisphosphate + H2O <=> 1-Phosphatidyl-1D-myo-inositol 5-phosphate + Orthophosphate (R10928, EC 3.1.3.95). Catalysed by myotubularin: mtm1; myotubularin-related protein 1/2: mtmr1a (120469970), 120470100, mtmr2 (120470101), mtmr1b (120482027); myotubularin-related protein 3/4: mtmr4 (120471628), 120471631, mtmr3 (120481070); myotubularin-related protein 6/7/8: mtmr8 (120469988), mtmr7a (120474983), mtmr7b (120481338), 120481339, mtmr6 (120488282); myotubularin-related protein 14: mtmr14 (120466940).
* 1-Phosphatidyl-1D-myo-inositol 5-phosphate => 1-Phosphatidyl-D-myo-inositol 4,5-bisphosphate. ATP + 1-Phosphatidyl-1D-myo-inositol 5-phosphate <=> ADP + 1-Phosphatidyl-D-myo-inositol 4,5-bisphosphate (R05803, EC 2.7.1.149). Catalysed by 1-phosphatidylinositol-5-phosphate 4-kinase: pip4k2ca (120463652), pip4k2cb (120473458), pip4k2aa (120475944), pip4k2ab (120483123).
* 1-Phosphatidyl-D-myo-inositol 4,5-bisphosphate => Phosphatidylinositol-3,4,5-trisphosphate. ATP + 1-Phosphatidyl-D-myo-inositol 4,5-bisphosphate <=> ADP + Phosphatidylinositol-3,4,5-trisphosphate (R04545, EC 2.7.1.153). Catalysed by phosphatidylinositol-4,5-bisphosphate 3-kinase catalytic subunit alpha/beta/delta: pik3cd (120463328), zgc:158659 (120463436), pik3cb (120464703), pik3ca (120480566); phosphoinositide-3-kinase regulatory subunit alpha/beta/delta: pik3r3b, pik3r3a, pik3r1, pik3r2.
* Phosphatidylinositol-3,4,5-trisphosphate => 1-Phosphatidyl-D-myo-inositol 4,5-bisphosphate. Phosphatidylinositol-3,4,5-trisphosphate + H2O <=> 1-Phosphatidyl-D-myo-inositol 4,5-bisphosphate + Orthophosphate (R04513, EC 3.1.3.67). Catalysed by phosphatidylinositol-3,4,5-trisphosphate 3-phosphatase and dual-specificity protein phosphatase PTEN: ptena, ptenb.
* 1-Phosphatidyl-D-myo-inositol 4,5-bisphosphate => 1-Phosphatidyl-1D-myo-inositol 5-phosphate. 1-Phosphatidyl-D-myo-inositol 4,5-bisphosphate + H2O <=> 1-Phosphatidyl-1D-myo-inositol 5-phosphate + Orthophosphate (R08981, EC 3.1.3.78). Catalysed by phosphatidylinositol-4,5-bisphosphate 4-phosphatase: pip4p1b (120463074), pip4p2 (120484999), pip4p1a (120495422).
* Phosphatidylinositol-3,4,5-trisphosphate => 1-Phosphatidyl-1D-myo-inositol 3,4-bisphosphate. Phosphatidylinositol-3,4,5-trisphosphate + H2O <=> 1-Phosphatidyl-1D-myo-inositol 3,4-bisphosphate + Orthophosphate (R09827, EC 3.1.3.36, 3.1.3.86). Catalysed by inositol polyphosphate 5-phosphatase INPP5B/F: inpp5b, ocrl; phosphatidylinositol-3,4,5-trisphosphate 5-phosphatase 1: inpp5d (120493067); phosphatidylinositol-3,4,5-trisphosphate 5-phosphatase 2: inppl1b (120474433), inppl1a (120478240); inositol polyphosphate 5-phosphatase INPP5E: inpp5e; synaptojanin: synj1.
* 1-Phosphatidyl-1D-myo-inositol 3,4-bisphosphate => 1-Phosphatidyl-1D-myo-inositol 4-phosphate. 1-Phosphatidyl-1D-myo-inositol 3,4-bisphosphate + H2O <=> 1-Phosphatidyl-1D-myo-inositol 4-phosphate + Orthophosphate (R06875, EC 3.1.3.64). Catalysed by myotubularin: mtm1.
* 1-Phosphatidyl-1D-myo-inositol 4-phosphate => 1,2-Diacyl-sn-glycerol + 1D-myo-Inositol 1,4-bisphosphate. 1-Phosphatidyl-1D-myo-inositol 4-phosphate + H2O <=> 1D-myo-Inositol 1,4-bisphosphate + 1,2-Diacyl-sn-glycerol (R10952, EC 3.1.4.11). Catalysed by phosphatidylinositol phospholipase C, gamma-1: plcg1; phosphatidylinositol phospholipase C, delta: plcd4b, plcd1a, plcd1b, plcd4a, plcd3a, plcd3b; phosphatidylinositol phospholipase C, beta: plcb2, plcb3, plcb1l, plcb1, plcb4a; phosphatidylinositol phospholipase C, gamma-2: plcg2; phosphatidylinositol phospholipase C, epsilon: plce1.
* 1-Phosphatidyl-1D-myo-inositol 4-phosphate => 1-Phosphatidyl-D-myo-inositol. 1-Phosphatidyl-1D-myo-inositol 4-phosphate + H2O <=> 1-Phosphatidyl-D-myo-inositol + Orthophosphate (R11680, EC 3.1.3.-). Catalysed by phosphatidylinositol 4-phosphatase: sacm1lb (120471134), sacm1la (120485294); phosphatidylinositol 4-phosphatase: inpp5f (120479805).
* 1-Phosphatidyl-D-myo-inositol => 1-Phosphatidyl-1D-myo-inositol 5-phosphate. ATP + 1-Phosphatidyl-D-myo-inositol <=> ADP + 1-Phosphatidyl-1D-myo-inositol 5-phosphate (R10951, EC 2.7.1.150). Catalysed by 1-phosphatidylinositol-3-phosphate 5-kinase: pikfyve.

Other genes on the map
* calml4b (120460444): calmodulin-like protein 4 [K02183]
* calm2a (120463987): calmodulin 2a (phosphorylase kinase, delta) [K02183]
* calm2b (120471543): calmodulin 2b, (phosphorylase kinase, delta) [K02183]
* calm3a (120478747): calmodulin 3a (phosphorylase kinase, delta) isoform X1 [K02183]
* calm1a (120488069): calmodulin-1a [K02183]
* calml4a (120490963): calmodulin-like protein 4a [K02183]
* calm1b (120493842): calmodulin-1b [K02183]
* calm3b (120494610): calmodulin 3b (phosphorylase kinase, delta) [K02183]
* prkcaa (120466805): protein kinase C alpha type [K02677; EC 2.7.11.13]
* prkcab (120481535): protein kinase C alpha type [K02677; EC 2.7.11.13]
* itpr1b (120480404): inositol 1,4,5-trisphosphate receptor type 1 isoform X1 [K04958]
* itpr1a (120491693): inositol 1,4,5-trisphosphate receptor type 1 [K04958]
* itpr2 (120462004): inositol 1,4,5-triphosphate receptor type 2 [K04959]
* itpr3 (120485173): inositol 1,4,5-trisphosphate receptor type 3-like isoform X1 [K04960]
* bpnt2 (120482834): Golgi-resident PAP phosphatase [K15759; EC 3.1.3.7]
* prkcba (120462903): protein kinase C, beta a isoform X1 [K19662; EC 2.7.11.13]
* prkcbb (120489096): protein kinase C beta type isoform X1 [K19662; EC 2.7.11.13]
* prkcg (120484709): protein kinase C alpha type [K19663; EC 2.7.11.13]
